Organism: Paenirhizobium daejeonense. Proteins placed by automatic annotation (unreviewed entries).

Sub-pathway: L-cysteine from L-serine
Step 1 of 2: serine O-acetyltransferase (EC 2.3.1.30). Genes: cysE (G6N76_10780, A0A6M1S1N0)
  L-serine + acetyl-CoA = O-acetyl-L-serine + CoA [RHEA:24560]

Pathway: L-cysteine biosynthesis (amino-acid biosynthesis) in Paenirhizobium daejeonense.
